A KEGG organism pathway
Organism: Promicromonospora sp. Populi (Prokaryotes > Bacteria > Actinomycetota > Promicromonospora)
Projected from a reference pathway through KEGG orthologs, so not all of it need apply to this organism.
Only part of this genome's gene assignments is listed here.

Reactions:
* 3,4-Dihydroxyphenylacetaldehyde => 3,4-Dihydroxyphenylacetate. 3,4-Dihydroxyphenylacetaldehyde + NAD+ + H2O <=> 3,4-Dihydroxyphenylacetate + NADH + H+ (R03300, EC 1.2.1.39). Catalysed by phenylacetaldehyde dehydrogenase: AB1046_07785.
* Tyramine => 4-Hydroxyphenylacetaldehyde. Tyramine + H2O + Oxygen <=> 4-Hydroxyphenylacetaldehyde + Ammonia + Hydrogen peroxide (R02382, EC 1.4.3.21). Catalysed by primary-amine oxidase: AB1046_20040.
* 4-Hydroxyphenylacetaldehyde <=> 4-Hydroxyphenylacetate. 4-Hydroxyphenylacetaldehyde + NAD+ + H2O <=> 4-Hydroxyphenylacetate + NADH + H+ (R02695, EC 1.2.1.39). Catalysed by phenylacetaldehyde dehydrogenase: AB1046_07785.
* 2-Hydroxyhepta-2,4-dienedioate => 2,4-Dihydroxyhept-2-enedioate. 2-Hydroxyhepta-2,4-dienedioate + H2O <=> 2,4-Dihydroxyhept-2-enedioate (R06897, EC 4.2.1.-). Catalysed by 2-oxo-hept-3-ene-1,7-dioate hydratase: hpaH (AB1046_02595).
* 2,4-Dihydroxyhept-2-enedioate => Succinate semialdehyde. Succinate semialdehyde + Pyruvate <=> 2,4-Dihydroxyhept-2-enedioate (R01647, EC 4.1.2.52). Catalysed by 4-hydroxy-2-oxoheptanedioate aldolase: AB1046_02600.
* 2-Oxohept-3-enedioate => 2,4-Dihydroxyhept-2-enedioate. 2-Oxohept-3-enedioate + H2O <=> 2,4-Dihydroxyhept-2-enedioate (R04132, EC 4.2.1.-). Catalysed by 2-oxo-hept-3-ene-1,7-dioate hydratase: hpaH.
* Dopamine => 3,4-Dihydroxyphenylacetaldehyde. Dopamine + H2O + Oxygen <=> 3,4-Dihydroxyphenylacetaldehyde + Ammonia + Hydrogen peroxide (R04300, EC 1.4.3.21). Catalysed by primary-amine oxidase: AB1046_20040.
* 3,4-Dihydroxyphenylethyleneglycol <=> 3,4-Dihydroxymandelaldehyde. 3,4-Dihydroxyphenylethyleneglycol + NAD+ <=> 3,4-Dihydroxymandelaldehyde + NADH + H+ (R04880, EC 1.1.1.1). Catalysed by alcohol dehydrogenase, propanol-preferring: adhP (AB1046_13720).

The pathway described above: Tyrosine metabolism - Promicromonospora sp. Populi
KEGG pathway prou00350
Class: Metabolism > Amino acid metabolism
